Organism: Thamnophis sirtalis. Proteins placed by automatic annotation (unreviewed entries).

Member. Genes: INPP4B (A0A6I9YIW8)
  1D-myo-inositol 3,4-bisphosphate + H2O = 1D-myo-inositol 3-phosphate + phosphate [RHEA:43388]
Member. Genes: INPP4A (A0A6I9XGX1)
  1D-myo-inositol 3,4-bisphosphate + H2O = 1D-myo-inositol 3-phosphate + phosphate [RHEA:43388]
  1D-myo-inositol 1,3,4-trisphosphate + H2O = 1D-myo-inositol 1,3-bisphosphate + phosphate [RHEA:43392]
Member. Genes: INPP4A (A0A6I9XGW7)
  1D-myo-inositol 1,3,4-trisphosphate + H2O = 1D-myo-inositol 1,3-bisphosphate + phosphate [RHEA:43392]
  1D-myo-inositol 3,4-bisphosphate + H2O = 1D-myo-inositol 3-phosphate + phosphate [RHEA:43388]

Pathway: phosphatidylinositol signaling pathway (signal transduction) in Thamnophis sirtalis.
